Phosphatidylinositol signaling pathway in Takifugu rubripes

Class: Signal transduction. Proteins placed by automatic annotation (unreviewed entries).

Member. Genes: inpp4b (H2UE12)
  1D-myo-inositol 3,4-bisphosphate + H2O = 1D-myo-inositol 3-phosphate + phosphate [RHEA:43388]
Member. Genes: inpp4aa (A0A674NQC5)
  1D-myo-inositol 3,4-bisphosphate + H2O = 1D-myo-inositol 3-phosphate + phosphate [RHEA:43388]
  1D-myo-inositol 1,3,4-trisphosphate + H2O = 1D-myo-inositol 1,3-bisphosphate + phosphate [RHEA:43392]
Member. Genes: inpp4ab (H2TWC4), inpp4aa (H2UEM0)
  1D-myo-inositol 1,3,4-trisphosphate + H2O = 1D-myo-inositol 1,3-bisphosphate + phosphate [RHEA:43392]
  1D-myo-inositol 3,4-bisphosphate + H2O = 1D-myo-inositol 3-phosphate + phosphate [RHEA:43388]
